Methionine Metabolism in Chloroflexus aurantiacus J 10 fl
Subsystem of EMBL GEMs Chloroflexus aurantiacus J 10 fl, a genome-scale metabolic model of Chloroflexus aurantiacus J 10 fl. It holds 15 reactions and 12 genes.
The model file names no subsystems; reactions are grouped by the subsystem or pathway that their identifiers have in BiGG, VMH, KEGG or MetaCyc, so a group may be only a fragment of its pathway.

1. Homoserine O trans acetylase, EC 2.3.1.31
   Acetyl-CoA + L-Homoserine <=> CoA + O Acetyl L homoserine  (cytosol)
   Genes: YP_001634480.1 or YP_001637044.1 or YP_001637045.1

2. O acetylhomoserine  thiol  lyase, EC 2.5.1.49
   Hydrogen sulfide + O Acetyl L homoserine => Acetate + H+ + L-Homocysteine  (cytosol)
   Genes: YP_001637044.1

3. Adenosylhomocysteinase, EC 3.3.1.1
   S-Adenosyl-L-homocysteine + H2O <=> Adenosine + L-Homocysteine  (cytosol)
   Genes: YP_001636609.1

4. Homocysteine S-methyltransferase, EC 2.1.1.10
   S-Adenosyl-L-methionine + L-Homocysteine => S-Adenosyl-L-homocysteine + H+ + L-Methionine  (cytosol)
   Genes: YP_001636190.1 or YP_001636675.1

5. Methionine adenosyltransferase, EC 2.5.1.6
   ATP + H2O + L-Methionine => S-Adenosyl-L-methionine + Phosphate + Diphosphate  (cytosol)
   Genes: YP_001636608.1

6. Methionine g lyase, EC 4.4.1.11
   H2O + L-Methionine => 2-Oxobutanoate + Ammonium + Methanethiol  (cytosol)
   Genes: YP_001636850.1

7. Methionine oxidation (spontaneous)
   Hydrogen peroxide + L-Methionine => H2O + L-Methionine Sulfoxide  (cytosol)
   Genes: none (spontaneous)

8. L-methionine-S-oxide reductase, EC 1.8.4.14
   L-Methionine Sulfoxide + Reduced thioredoxin => H2O + L-Methionine + Oxidized thioredoxin  (cytosol)
   Genes: YP_001635268.1

9. Methionine oxidation 2 (spontaneous)
   Hydrogen peroxide + L-Methionine => H2O + L-methionine-R-sulfoxide  (cytosol)
   Genes: none (spontaneous)

10. L-methionine-R-sulfoxide reductase, EC 1.8.4.14
   L-methionine-R-sulfoxide + Reduced thioredoxin => H2O + L-Methionine + Oxidized thioredoxin  (cytosol)
   Genes: YP_001635268.1

11. Methionine synthase, EC 2.1.1.13
   5-Methyltetrahydrofolate + L-Homocysteine => H+ + L-Methionine + 5,6,7,8-Tetrahydrofolate  (cytosol)
   Genes: YP_001636279.1 or YP_001637480.1

12. Homoserine O-succinyltransferase, EC 2.3.1.46
   L-Homoserine + Succinyl-CoA => CoA + O-Succinyl-L-homoserine  (cytosol)

13. O-succinylhomoserine lyase (L-cysteine), EC 2.5.1.48
   L-Cysteine + O-Succinyl-L-homoserine => L-Cystathionine + H+ + Succinate  (cytosol)
   Genes: YP_001637044.1

14. Cystathionine b-lyase, EC 4.4.1.8
   L-Cystathionine + H2O => L-Homocysteine + Ammonium + Pyruvate  (cytosol)
   Genes: YP_001635253.1

15. O-succinylhomoserine lyase (H2S), EC 2.5.1.48
   Hydrogen sulfide + O-Succinyl-L-homoserine => H+ + L-Homocysteine + Succinate  (cytosol)
   Genes: YP_001637044.1

Genes: YP_001636609.1, YP_001637044.1, YP_001635253.1, YP_001636190.1, YP_001636675.1, YP_001634480.1, YP_001637045.1, YP_001636608.1, YP_001636850.1, YP_001636279.1, YP_001637480.1, YP_001635268.1